# Lipoic acid metabolism - Microbacterium suwonense
KEGG pathway msuw00785
Organism: Microbacterium suwonense (Prokaryotes > Bacteria > Actinomycetota > Microbacterium)
Genes are placed on KEGG's reference pathway by orthology. The organism may not use every step.
Class: Metabolism > Metabolism of cofactors and vitamins

Pyruvate oxidation, pyruvate => acetyl-CoA (module M00307, complete in this genome)
1. Pyruvate + Thiamin diphosphate => 2-(alpha-Hydroxyethyl)thiamine diphosphate. Pyruvate + Thiamin diphosphate <=> 2-(alpha-Hydroxyethyl)thiamine diphosphate + CO2 (R00014, EC 1.2.4.1). Catalysed by pyruvate dehydrogenase E1 component: GCM10025863_07630.
2. 2-(alpha-Hydroxyethyl)thiamine diphosphate + Enzyme N6-(lipoyl)lysine <=> [Dihydrolipoyllysine-residue acetyltransferase] S-acetyldihydrolipoyllysine + Thiamin diphosphate (R03270, EC 1.2.4.1). Catalysed by pyruvate dehydrogenase E1 component: GCM10025863_07630.
3. [Dihydrolipoyllysine-residue acetyltransferase] S-acetyldihydrolipoyllysine => Acetyl-CoA + Enzyme N6-(dihydrolipoyl)lysine. Acetyl-CoA + Enzyme N6-(dihydrolipoyl)lysine <=> CoA + [Dihydrolipoyllysine-residue acetyltransferase] S-acetyldihydrolipoyllysine (R02569, EC 2.3.1.12). Catalysed by pyruvate dehydrogenase E2 component (dihydrolipoyllysine-residue acetyltransferase): GCM10025863_07910.
* Alternative to steps 1-3: Pyruvate => Acetyl-CoA. Pyruvate + CoA + NAD+ <=> Acetyl-CoA + CO2 + NADH + H+ (R00209, EC 1.2.1.104). Catalysed by pyruvate dehydrogenase E1 component: GCM10025863_07630; dihydrolipoyl dehydrogenase: GCM10025863_04880, pdhD (GCM10025863_07920); pyruvate dehydrogenase E2 component (dihydrolipoyllysine-residue acetyltransferase): GCM10025863_07910.
4. Enzyme N6-(dihydrolipoyl)lysine <=> Enzyme N6-(lipoyl)lysine. Enzyme N6-(dihydrolipoyl)lysine + NAD+ <=> Enzyme N6-(lipoyl)lysine + NADH + H+ (R07618, EC 1.8.1.4). Catalysed by dihydrolipoyl dehydrogenase: GCM10025863_04880, pdhD.

Lipoic acid biosynthesis, plants and bacteria, octanoyl-ACP => dihydrolipoyl-E2/H (module M00881, complete in this genome)
1. Octanoyl-[acp] => [Lipoyl-carrier protein E2]-N6-octanoyl-L-lysine. Octanoyl-[acp] + Lipoyl-carrier protein E2 <=> [Lipoyl-carrier protein E2]-N6-octanoyl-L-lysine + Acyl-carrier protein (R12427, EC 2.3.1.181). Catalysed by lipoyl(octanoyl) transferase: lipB (GCM10025863_10560).
2. [Lipoyl-carrier protein E2]-N6-octanoyl-L-lysine => Enzyme N6-(dihydrolipoyl)lysine. [Lipoyl-carrier protein E2]-N6-octanoyl-L-lysine + [Fe-S] cluster scaffold protein carrying a [4Fe-4S]2+ cluster + 2 S-Adenosyl-L-methionine + 2 Reduced [2Fe-2S] ferredoxin + 8 H+ <=> Enzyme N6-(dihydrolipoyl)lysine + [Fe-S] cluster scaffold protein + 2 Hydrogen sulfide + 4 Fe2+ + 2 L-Methionine + 2 5'-Deoxyadenosine + 2 Oxidized [2Fe-2S] ferredoxin (R12423, EC 2.8.1.8). Catalysed by lipoyl synthase: lipA (GCM10025863_10570).
3. From the substrate of step 1: Octanoyl-[acp] => [Glycine cleavage system H]-N6-octanoyl-L-lysine. Octanoyl-[acp] + Glycine cleavage system H <=> [Glycine cleavage system H]-N6-octanoyl-L-lysine + Acyl-carrier protein (R12428, EC 2.3.1.181). Catalysed by lipoyl(octanoyl) transferase: lipB.
4. [Glycine cleavage system H]-N6-octanoyl-L-lysine => Dihydrolipoylprotein. [Glycine cleavage system H]-N6-octanoyl-L-lysine + [Fe-S] cluster scaffold protein carrying a [4Fe-4S]2+ cluster + 2 S-Adenosyl-L-methionine + 2 Reduced [2Fe-2S] ferredoxin + 8 H+ <=> Dihydrolipoylprotein + [Fe-S] cluster scaffold protein + 2 Hydrogen sulfide + 4 Fe2+ + 2 L-Methionine + 2 5'-Deoxyadenosine + 2 Oxidized [2Fe-2S] ferredoxin (R12424, EC 2.8.1.8). Catalysed by lipoyl synthase: lipA.

Glycine cleavage system (module M00621, complete in this genome)
1. Glycine + Lipoylprotein <=> [Protein]-S8-aminomethyldihydrolipoyllysine + CO2 (R03425, EC 1.4.4.2). Catalysed by glycine cleavage system P protein (glycine dehydrogenase): gcvP (GCM10025863_14880).
2. [Protein]-S8-aminomethyldihydrolipoyllysine + Tetrahydrofolate <=> Dihydrolipoylprotein + 5,10-Methylenetetrahydrofolate + Ammonia (R04125, EC 2.1.2.10). Catalysed by glycine cleavage system T protein (aminomethyltransferase): gcvT (GCM10025863_14910).
3. Dihydrolipoylprotein <=> Lipoylprotein. Dihydrolipoylprotein + NAD+ <=> Lipoylprotein + NADH + H+ (R03815, EC 1.8.1.4). Catalysed by dihydrolipoyl dehydrogenase: GCM10025863_04880, pdhD.
4. From the substrate of step 2: Glycine + Tetrahydrofolate => Ammonia + 5,10-Methylenetetrahydrofolate. Glycine + Tetrahydrofolate + NAD+ <=> 5,10-Methylenetetrahydrofolate + Ammonia + CO2 + NADH + H+ (R01221, EC 1.4.1.27). Catalysed by glycine cleavage system P protein (glycine dehydrogenase): gcvP; dihydrolipoyl dehydrogenase: GCM10025863_04880, pdhD; glycine cleavage system T protein (aminomethyltransferase): gcvT; glycine cleavage system H protein: gcvH (GCM10025863_14890).

Further reactions
* Links Enzyme N6-(dihydrolipoyl)lysine + 2-Methylpropanoyl-CoA and [Dihydrolipoyllysine-residue (2-methylpropanoyl)transferase] S-(2-methylpropanoyl)dihydrolipoyllysine. 2-Methylpropanoyl-CoA + Enzyme N6-(dihydrolipoyl)lysine <=> CoA + [Dihydrolipoyllysine-residue (2-methylpropanoyl)transferase] S-(2-methylpropanoyl)dihydrolipoyllysine (R02662, EC 2.3.1.168). Catalysed by 2-oxoisovalerate dehydrogenase E2 component (dihydrolipoyl transacylase): GCM10025863_09740, GCM10025863_16180, GCM10025863_26860.
* Links Enzyme N6-(dihydrolipoyl)lysine + (S)-2-Methylbutanoyl-CoA and [Dihydrolipoyllysine-residue (2-methylpropanoyl)transferase] S-(2-methylbutanoyl)dihydrolipoyllysine. (S)-2-Methylbutanoyl-CoA + Enzyme N6-(dihydrolipoyl)lysine <=> CoA + [Dihydrolipoyllysine-residue (2-methylpropanoyl)transferase] S-(2-methylbutanoyl)dihydrolipoyllysine (R03174, EC 2.3.1.168). Catalysed by 2-oxoisovalerate dehydrogenase E2 component (dihydrolipoyl transacylase): GCM10025863_09740, GCM10025863_16180, GCM10025863_26860.
* Links Enzyme N6-(dihydrolipoyl)lysine + 3-Methylbutanoyl-CoA and [Dihydrolipoyllysine-residue (2-methylpropanoyl)transferase] S-(3-methylbutanoyl)dihydrolipoyllysine. 3-Methylbutanoyl-CoA + Enzyme N6-(dihydrolipoyl)lysine <=> CoA + [Dihydrolipoyllysine-residue (2-methylpropanoyl)transferase] S-(3-methylbutanoyl)dihydrolipoyllysine (R04097, EC 2.3.1.168). Catalysed by 2-oxoisovalerate dehydrogenase E2 component (dihydrolipoyl transacylase): GCM10025863_09740, GCM10025863_16180, GCM10025863_26860.
* 2-Oxoglutarate + Thiamin diphosphate => 3-Carboxy-1-hydroxypropyl-ThPP. 2-Oxoglutarate + Thiamin diphosphate <=> 3-Carboxy-1-hydroxypropyl-ThPP + CO2 (R00621, EC 1.2.4.2). Catalysed by multifunctional 2-oxoglutarate metabolism enzyme: kgd (GCM10025863_13310).
* 3-Carboxy-1-hydroxypropyl-ThPP + Enzyme N6-(lipoyl)lysine <=> [Dihydrolipoyllysine-residue succinyltransferase] S-succinyldihydrolipoyllysine + Thiamin diphosphate (R03316, EC 1.2.4.2). Catalysed by multifunctional 2-oxoglutarate metabolism enzyme: kgd.
* Links Thiamin diphosphate + 3-Methyl-2-oxobutanoic acid and 2-Methyl-1-hydroxypropyl-ThPP. 3-Methyl-2-oxobutanoic acid + Thiamin diphosphate <=> 2-Methyl-1-hydroxypropyl-ThPP + CO2 (R07599, EC 1.2.4.4). Catalysed by 2-oxoisovalerate dehydrogenase E1 component subunit alpha: GCM10025863_09770, pdhA (GCM10025863_16160), GCM10025863_26840; 2-oxoisovalerate dehydrogenase E1 component subunit beta: GCM10025863_09750, GCM10025863_16170, GCM10025863_26850.
* Links 2-Methyl-1-hydroxypropyl-ThPP + Enzyme N6-(lipoyl)lysine and Thiamin diphosphate + [Dihydrolipoyllysine-residue (2-methylpropanoyl)transferase] S-(2-methylpropanoyl)dihydrolipoyllysine. 2-Methyl-1-hydroxypropyl-ThPP + Enzyme N6-(lipoyl)lysine <=> [Dihydrolipoyllysine-residue (2-methylpropanoyl)transferase] S-(2-methylpropanoyl)dihydrolipoyllysine + Thiamin diphosphate (R07600, EC 1.2.4.4). Catalysed by 2-oxoisovalerate dehydrogenase E1 component subunit alpha: GCM10025863_09770, pdhA, GCM10025863_26840; 2-oxoisovalerate dehydrogenase E1 component subunit beta: GCM10025863_09750, GCM10025863_16170, GCM10025863_26850.
* Links Thiamin diphosphate + 4-Methyl-2-oxopentanoate and 3-Methyl-1-hydroxybutyl-ThPP. 4-Methyl-2-oxopentanoate + Thiamin diphosphate <=> 3-Methyl-1-hydroxybutyl-ThPP + CO2 (R07601, EC 1.2.4.4). Catalysed by 2-oxoisovalerate dehydrogenase E1 component subunit alpha: GCM10025863_09770, pdhA, GCM10025863_26840; 2-oxoisovalerate dehydrogenase E1 component subunit beta: GCM10025863_09750, GCM10025863_16170, GCM10025863_26850.
* Links 3-Methyl-1-hydroxybutyl-ThPP + Enzyme N6-(lipoyl)lysine and Thiamin diphosphate + [Dihydrolipoyllysine-residue (2-methylpropanoyl)transferase] S-(3-methylbutanoyl)dihydrolipoyllysine. 3-Methyl-1-hydroxybutyl-ThPP + Enzyme N6-(lipoyl)lysine <=> [Dihydrolipoyllysine-residue (2-methylpropanoyl)transferase] S-(3-methylbutanoyl)dihydrolipoyllysine + Thiamin diphosphate (R07602, EC 1.2.4.4). Catalysed by 2-oxoisovalerate dehydrogenase E1 component subunit alpha: GCM10025863_09770, pdhA, GCM10025863_26840; 2-oxoisovalerate dehydrogenase E1 component subunit beta: GCM10025863_09750, GCM10025863_16170, GCM10025863_26850.
* Links Thiamin diphosphate + (S)-3-Methyl-2-oxopentanoic acid and 2-Methyl-1-hydroxybutyl-ThPP. (S)-3-Methyl-2-oxopentanoic acid + Thiamin diphosphate <=> 2-Methyl-1-hydroxybutyl-ThPP + CO2 (R07603, EC 1.2.4.4). Catalysed by 2-oxoisovalerate dehydrogenase E1 component subunit alpha: GCM10025863_09770, pdhA, GCM10025863_26840; 2-oxoisovalerate dehydrogenase E1 component subunit beta: GCM10025863_09750, GCM10025863_16170, GCM10025863_26850.
* Links 2-Methyl-1-hydroxybutyl-ThPP + Enzyme N6-(lipoyl)lysine and Thiamin diphosphate + [Dihydrolipoyllysine-residue (2-methylpropanoyl)transferase] S-(2-methylbutanoyl)dihydrolipoyllysine. 2-Methyl-1-hydroxybutyl-ThPP + Enzyme N6-(lipoyl)lysine <=> [Dihydrolipoyllysine-residue (2-methylpropanoyl)transferase] S-(2-methylbutanoyl)dihydrolipoyllysine + Thiamin diphosphate (R07604, EC 1.2.4.4). Catalysed by 2-oxoisovalerate dehydrogenase E1 component subunit alpha: GCM10025863_09770, pdhA, GCM10025863_26840; 2-oxoisovalerate dehydrogenase E1 component subunit beta: GCM10025863_09750, GCM10025863_16170, GCM10025863_26850.
* [Dihydrolipoyllysine-residue succinyltransferase] S-succinyldihydrolipoyllysine => Succinyl-CoA + Enzyme N6-(dihydrolipoyl)lysine. Succinyl-CoA + Enzyme N6-(dihydrolipoyl)lysine <=> CoA + [Dihydrolipoyllysine-residue succinyltransferase] S-succinyldihydrolipoyllysine (R02570, EC 2.3.1.61). Catalysed by multifunctional 2-oxoglutarate metabolism enzyme: kgd.
* (R)-Lipoate => Lipoyl-AMP. ATP + (R)-Lipoate <=> Diphosphate + Lipoyl-AMP (R07770, EC 6.3.1.20). Catalysed by lipoate---protein ligase: GCM10025863_30290.
* Octanoic acid => [Lipoyl-carrier protein E2]-N6-octanoyl-L-lysine. ATP + Octanoic acid + Lipoyl-carrier protein E2 <=> [Lipoyl-carrier protein E2]-N6-octanoyl-L-lysine + AMP + Diphosphate (R12429, EC 6.3.1.20). Catalysed by lipoate---protein ligase: GCM10025863_30290.
* (R)-Lipoate => Lipoylprotein. ATP + (R)-Lipoate + Glycine cleavage system H <=> Lipoylprotein + AMP + Diphosphate (R12433, EC 6.3.1.20). Catalysed by lipoate---protein ligase: GCM10025863_30290.
* Dihydrolipoate => Dihydrolipoyl-AMP. ATP + Dihydrolipoate <=> Dihydrolipoyl-AMP + Diphosphate (R12434). Catalysed by lipoate---protein ligase: GCM10025863_30290.
* (R)-Lipoate => Enzyme N6-(lipoyl)lysine. ATP + (R)-Lipoate + Lipoyl-carrier protein E2 <=> Enzyme N6-(lipoyl)lysine + AMP + Diphosphate (R12449, EC 6.3.1.20). Catalysed by lipoate---protein ligase: GCM10025863_30290.

Modules complete in this genome
* Glycine cleavage system (M00621)
* Pyruvate oxidation, pyruvate => acetyl-CoA (M00307)
* Lipoic acid biosynthesis, plants and bacteria, octanoyl-ACP => dihydrolipoyl-E2/H (M00881)
